Murein Biosynthesis in Microbispora rosea ATCC 12950
Subsystem of EMBL GEMs Microbispora rosea ATCC 12950, a genome-scale metabolic model of Microbispora rosea ATCC 12950. It holds 10 reactions and 7 genes.
The model file names no subsystems; reactions are grouped by the subsystem or pathway that their identifiers have in BiGG, VMH, KEGG or MetaCyc, so a group may be only a fragment of its pathway.

reaction | equation | compartment | EC | gene rule | PMID
Murein D,D-carboxypeptidase (murein5p3p) (periplasm) | H2O + Two linked disacharide pentapeptide and tripeptide murein units (uncrosslinked, middle of chain) -> D-Alanine + Two linked disacharide tetrapeptide and tripeptide murein units (uncrosslinked, middle of chain) | periplasm | 3.4.16.4 | WP_076434098.1 or WP_076435959.1 or WP_076441133.1 or WP_083744631.1 | -
Murein polymerizing transglycosylase | 2 Undecaprenyl-diphospho-N-acetylmuramoyl-(N-acetylglucosamine)-L-ala-D-glu-meso-2,6-diaminopimeloyl-D-ala-D-ala [cytosol] -> 2 H+ [cytosol] + 2 Undecaprenyl diphosphate [cytosol] + Two linked disacharide pentapeptide murein units (uncrosslinked, middle of chain) [periplasm] | several | - | WP_083743876.1 or WP_083744074.1 | -
Murein crosslinking transpeptidase 1A:(A2pm->D-ala) (periplasm) | Two linked disacharide pentapeptide murein units (uncrosslinked, middle of chain) -> D-Alanine + Two disacharide linked murein units, pentapeptide crosslinked tetrapeptide (A2pm->D-ala) (middle of chain) | periplasm | - | mrdA [WP_030505856_1] | -
Murein D,D-carboxypeptidase (murein5px4p) (periplasm) | H2O + Two disacharide linked murein units, pentapeptide crosslinked tetrapeptide (A2pm->D-ala) (middle of chain) -> D-Alanine + Two disacharide linked murein units, tetrapeptide corsslinked tetrapeptide (A2pm->D-ala) (middle of chain) | periplasm | 3.4.16.4 | WP_076434098.1 or WP_076435959.1 or WP_076441133.1 or WP_083744631.1 | -
Murein crosslinking transpeptidase 1B:(A2pm->A2pm) (periplasm) | Two linked disacharide pentapeptide murein units (uncrosslinked, middle of chain) -> D-Alanyl-D-alanine + Two disacharide linked murein units, pentapeptide corsslinked tripeptide (A2pm->A2pm) (middle of chain) | periplasm | - | mrdA [WP_030505856_1] | -
Murein D,D-carboxypeptidase (murein5p5p) (periplasm) | H2O + Two linked disacharide pentapeptide murein units (uncrosslinked, middle of chain) -> D-Alanine + Two linked disacharide pentapeptide and tetrapeptide murein units (uncrosslinked, middle of chain) | periplasm | 3.4.16.4 | WP_076434098.1 or WP_076435959.1 or WP_076441133.1 or WP_083744631.1 | -
Murein D,D-carboxypeptidase (murein5p4p) (periplasm) | H2O + Two linked disacharide pentapeptide and tetrapeptide murein units (uncrosslinked, middle of chain) -> D-Alanine + Two linked disacharide tetrapeptide murein units (uncrosslinked, middle of chain) | periplasm | 3.4.16.4 | WP_076434098.1 or WP_076435959.1 or WP_076441133.1 or WP_083744631.1 | -
Murein polymerizing transglycosylase 2 (three linked units) | Undecaprenyl-diphospho-N-acetylmuramoyl-(N-acetylglucosamine)-L-ala-D-glu-meso-2,6-diaminopimeloyl-D-ala-D-ala [cytosol] + Two linked disacharide pentapeptide murein units (uncrosslinked, middle of chain) [periplasm] -> H+ [cytosol] + Undecaprenyl diphosphate [cytosol] + Three linked disacharide pentapeptide murein units (uncrosslinked, middle of chain) [periplasm] | several | - | - | -
Murein crosslinking transpeptidase 1A:(A2pm->D-ala) (periplasm) | Three linked disacharide pentapeptide murein units (uncrosslinked, middle of chain) -> 2 D-Alanine + Three disacharide linked murein units (pentapeptide crosslinked tetrapeptide (A2pm->D-ala) tetrapeptide corsslinked tetrapeptide (A2pm->D-ala)) (middle of chain) | periplasm | - | mrdA [WP_030505856_1] | -
Murein D,D-carboxypeptidase (murein5px4px4p) (periplasm) | H2O + Three disacharide linked murein units (pentapeptide crosslinked tetrapeptide (A2pm->D-ala) tetrapeptide corsslinked tetrapeptide (A2pm->D-ala)) (middle of chain) -> D-Alanine + Three disacharide linked murein units (tetrapeptide crosslinked tetrapeptide (A2pm->D-ala) & tetrapeptide corsslinked tetrapeptide (A2pm->D-ala)) (middle of chain) | periplasm | 3.4.16.4 | WP_076434098.1 or WP_076435959.1 or WP_076441133.1 or WP_083744631.1 | -

Genes: mrdA, WP_076434098.1, WP_076435959.1, WP_076441133.1, WP_083744631.1, WP_083743876.1, WP_083744074.1